MapMan bin: Lipid metabolism > fatty acid metabolism > citrate shuttle > mitochondrial dicarboxylate transporter
Species: Oryza sativa Japonica Group
Database: MapMan bin assignment (MapMan store resource 541)
Identifier: 5.1.1.1
Parent bin: Lipid metabolism > fatty acid metabolism > citrate shuttle

Genes assigned to this bin (2):
- LOC4338082 (mitochondrial dicarboxylate/tricarboxylate transporter DTC)
- LOC4350398 (mitochondrial dicarboxylate/tricarboxylate transporter DTC)
